Organism: Mycolicibacterium canariasense. Proteins placed by automatic annotation (unreviewed entries).

Sub-pathway: 1-deoxy-D-xylulose 5-phosphate from D-glyceraldehyde 3-phosphate and pyruvate
Step 1 of 1: 1-deoxy-D-xylulose-5-phosphate synthase (EC 2.2.1.7). Genes: dxs (RMCC_2387, A0A100WC46)
  D-glyceraldehyde 3-phosphate + pyruvate + H(+) = 1-deoxy-D-xylulose 5-phosphate + CO2 [RHEA:12605]

Pathway: 1-deoxy-D-xylulose 5-phosphate biosynthesis (metabolic intermediate biosynthesis) in Mycolicibacterium canariasense.
